Naumovozyma_castellii (Yeast-Species-GEMs, models): Glycerophospholipid metabolism (part 5 of 5)
Organism: Naumovozyma castellii
571 reactions and 40 genes.

- H+ + phosphatidyl-L-serine (1-18:0, 2-18:1) -> CO2 + phosphatidylethanolamine (1-18:0, 2-18:1) in the vacuolar membrane. PS decarboxylase (1-18:0, 2-18:1), vacuolar membrane (EC 4.1.1.65), encoded by G0V709_NAUCC.
- H+ + phosphatidyl-L-serine (1-18:1, 2-18:1) -> CO2 + phosphatidylethanolamine (1-18:1, 2-18:1) in the vacuolar membrane. PS decarboxylase (1-18:1, 2-18:1), vacuolar membrane (EC 4.1.1.65), encoded by G0V709_NAUCC.
- phosphatidylcholine (1-16:0, 2-16:1) + H2O -> H+ + 1-acylglycerophosphocholine (16:0) + palmitoleate in the cell envelope. PC phospholipase B (1-16:0, 2-16:1), cell envelope (EC 3.1.1.5), encoded by NCAS0H03620 or NCAS0H00910 or G0VDZ4_NAUCC.
- H2O + 1-acylglycerophosphocholine (16:0) -> H+ + sn-glycero-3-phosphocholine + palmitate in the cell envelope. LPC phospholipase B (16:0), cell envelope (EC 3.1.1.5), encoded by NCAS0H03620 or NCAS0H00910 or G0VDZ4_NAUCC.
- H2O + phosphatidylcholine (1-16:1, 2-16:1) -> H+ + palmitoleate + 1-acylglycerophosphocholine (16:1) in the cell envelope. PC phospholipase B (1-16:1, 2-16:1), cell envelope (EC 3.1.1.5), encoded by NCAS0H03620 or NCAS0H00910 or G0VDZ4_NAUCC.
- H2O + 1-acylglycerophosphocholine (16:1) -> H+ + sn-glycero-3-phosphocholine + palmitoleate in the cell envelope. LPC phospholipase B (16:1), cell envelope (EC 3.1.1.5), encoded by NCAS0H03620 or NCAS0H00910 or G0VDZ4_NAUCC.
- H2O + phosphatidylcholine (1-18:0, 2-16:1) -> H+ + palmitoleate + 1-acylglycerophosphocholine (18:0) in the cell envelope. PC phospholipase B (1-18:0, 2-16:1), cell envelope (EC 3.1.1.5), encoded by NCAS0H03620 or NCAS0H00910 or G0VDZ4_NAUCC.
- H2O + 1-acylglycerophosphocholine (18:0) -> H+ + sn-glycero-3-phosphocholine + stearate in the cell envelope. LPC phospholipase B (18:0), cell envelope (EC 3.1.1.5), encoded by NCAS0H03620 or NCAS0H00910 or G0VDZ4_NAUCC.
- H2O + phosphatidylcholine (1-18:1, 2-16:1) -> H+ + palmitoleate + 1-acylglycerophosphocholine (18:1) in the cell envelope. PC phospholipase B (1-18:1, 2-16:1), cell envelope (EC 3.1.1.5), encoded by NCAS0H03620 or NCAS0H00910 or G0VDZ4_NAUCC.
- H2O + 1-acylglycerophosphocholine (18:1) -> H+ + sn-glycero-3-phosphocholine + oleate in the cell envelope. LPC phospholipase B (18:1), cell envelope (EC 3.1.1.5), encoded by NCAS0H03620 or NCAS0H00910 or G0VDZ4_NAUCC.
- H2O + phosphatidylcholine (1-16:0, 2-18:1) -> H+ + 1-acylglycerophosphocholine (16:0) + oleate in the cell envelope. PC phospholipase B (1-16:0, 2-18:1), cell envelope (EC 3.1.1.5), encoded by NCAS0H03620 or NCAS0H00910 or G0VDZ4_NAUCC.
- H2O + phosphatidylcholine (1-16:1, 2-18:1) -> H+ + 1-acylglycerophosphocholine (16:1) + oleate in the cell envelope. PC phospholipase B (1-16:1, 2-18:1), cell envelope (EC 3.1.1.5), encoded by NCAS0H03620 or NCAS0H00910 or G0VDZ4_NAUCC.
- H2O + phosphatidylcholine (1-18:0, 2-18:1) -> H+ + 1-acylglycerophosphocholine (18:0) + oleate in the cell envelope. PC phospholipase B (1-18:0, 2-18:1), cell envelope (EC 3.1.1.5), encoded by NCAS0H03620 or NCAS0H00910 or G0VDZ4_NAUCC.
- H2O + phosphatidylcholine (1-18:1, 2-18:1) -> H+ + 1-acylglycerophosphocholine (18:1) + oleate in the cell envelope. PC phospholipase B (1-18:1, 2-18:1), cell envelope (EC 3.1.1.5), encoded by NCAS0H03620 or NCAS0H00910 or G0VDZ4_NAUCC.
- H2O + phosphatidylethanolamine (1-16:0, 2-16:1) -> H+ + palmitoleate + 1-acylglycerophosphoethanolamine (16:0) in the cell envelope. PE phospholipase B (1-16:0, 2-16:1), cell envelope (EC 3.1.1.5), encoded by NCAS0H03620 or NCAS0H00910 or G0VDZ4_NAUCC.
- H2O + 1-acylglycerophosphoethanolamine (16:0) -> H+ + palmitate + sn-glycero-3-phosphoethanolamine in the cell envelope. LPE phospholipase B (16:0), cell envelope (EC 3.1.1.5), encoded by NCAS0H03620 or NCAS0H00910 or G0VDZ4_NAUCC.
- H2O + phosphatidylethanolamine (1-16:1, 2-16:1) -> H+ + palmitoleate + 1-acylglycerophosphoethanolamine (16:1) in the cell envelope. PE phospholipase B (1-16:1, 2-16:1), cell envelope (EC 3.1.1.5), encoded by NCAS0H03620 or NCAS0H00910 or G0VDZ4_NAUCC.
- H2O + 1-acylglycerophosphoethanolamine (16:1) -> H+ + palmitoleate + sn-glycero-3-phosphoethanolamine in the cell envelope. LPE phospholipase B (16:1), cell envelope (EC 3.1.1.5), encoded by NCAS0H03620 or NCAS0H00910 or G0VDZ4_NAUCC.
- H2O + phosphatidylethanolamine (1-18:0, 2-16:1) -> H+ + palmitoleate + 1-acylglycerophosphoethanolamine (18:0) in the cell envelope. PE phospholipase B (1-18:0, 2-16:1), cell envelope (EC 3.1.1.5), encoded by NCAS0H03620 or NCAS0H00910 or G0VDZ4_NAUCC.
- H2O + 1-acylglycerophosphoethanolamine (18:0) -> H+ + stearate + sn-glycero-3-phosphoethanolamine in the cell envelope. LPE phospholipase B (18:0), cell envelope (EC 3.1.1.5), encoded by NCAS0H03620 or NCAS0H00910 or G0VDZ4_NAUCC.
- H2O + phosphatidylethanolamine (1-18:1, 2-16:1) -> H+ + palmitoleate + 1-acylglycerophosphoethanolamine (18:1) in the cell envelope. PE phospholipase B (1-18:1, 2-16:1), cell envelope (EC 3.1.1.5), encoded by NCAS0H03620 or NCAS0H00910 or G0VDZ4_NAUCC.
- H2O + 1-acylglycerophosphoethanolamine (18:1) -> H+ + oleate + sn-glycero-3-phosphoethanolamine in the cell envelope. LPE phospholipase B (18:1), cell envelope (EC 3.1.1.5), encoded by NCAS0H03620 or NCAS0H00910 or G0VDZ4_NAUCC.
- H2O + phosphatidylethanolamine (1-16:0, 2-18:1) -> H+ + oleate + 1-acylglycerophosphoethanolamine (16:0) in the cell envelope. PE phospholipase B (1-16:0, 2-18:1), cell envelope (EC 3.1.1.5), encoded by NCAS0H03620 or NCAS0H00910 or G0VDZ4_NAUCC.
- H2O + phosphatidylethanolamine (1-16:1, 2-18:1) -> H+ + oleate + 1-acylglycerophosphoethanolamine (16:1) in the cell envelope. PE phospholipase B (1-16:1, 2-18:1), cell envelope (EC 3.1.1.5), encoded by NCAS0H03620 or NCAS0H00910 or G0VDZ4_NAUCC.
- H2O + phosphatidylethanolamine (1-18:0, 2-18:1) -> H+ + oleate + 1-acylglycerophosphoethanolamine (18:0) in the cell envelope. PE phospholipase B (1-18:0, 2-18:1), cell envelope (EC 3.1.1.5), encoded by NCAS0H03620 or NCAS0H00910 or G0VDZ4_NAUCC.
- H2O + phosphatidylethanolamine (1-18:1, 2-18:1) -> H+ + oleate + 1-acylglycerophosphoethanolamine (18:1) in the cell envelope. PE phospholipase B (1-18:1, 2-18:1), cell envelope (EC 3.1.1.5), encoded by NCAS0H03620 or NCAS0H00910 or G0VDZ4_NAUCC.
- H2O + phosphatidyl-L-serine (1-16:0, 2-16:1) -> H+ + palmitoleate + 1-acylglycerophosphoserine (16:0) in the cell envelope. PS phospholipase B (1-16:0, 2-16:1), cell envelope (EC 3.1.1.5), encoded by NCAS0H03620 or NCAS0H00910 or G0VDZ4_NAUCC.
- H2O + 1-acylglycerophosphoserine (16:0) -> H+ + palmitate + sn-glycero-3-phosphoserine in the cell envelope. LPS phospholipase B (16:0), cell envelope (EC 3.1.1.5), encoded by NCAS0H03620 or NCAS0H00910 or G0VDZ4_NAUCC.
- H2O + phosphatidyl-L-serine (1-16:1, 2-16:1) -> H+ + palmitoleate + 1-acylglycerophosphoserine (16:1) in the cell envelope. PS phospholipase B (1-16:1, 2-16:1), cell envelope (EC 3.1.1.5), encoded by NCAS0H03620 or NCAS0H00910 or G0VDZ4_NAUCC.
- H2O + 1-acylglycerophosphoserine (16:1) -> H+ + palmitoleate + sn-glycero-3-phosphoserine in the cell envelope. LPS phospholipase B (16:1), cell envelope (EC 3.1.1.5), encoded by NCAS0H03620 or NCAS0H00910 or G0VDZ4_NAUCC.
- H2O + phosphatidyl-L-serine (1-18:0, 2-16:1) -> H+ + palmitoleate + 1-acylglycerophosphoserine (18:0) in the cell envelope. PS phospholipase B (1-18:0, 2-16:1), cell envelope (EC 3.1.1.5), encoded by NCAS0H03620 or NCAS0H00910 or G0VDZ4_NAUCC.
- H2O + 1-acylglycerophosphoserine (18:0) -> H+ + stearate + sn-glycero-3-phosphoserine in the cell envelope. LPS phospholipase B (18:0), cell envelope (EC 3.1.1.5), encoded by NCAS0H03620 or NCAS0H00910 or G0VDZ4_NAUCC.
- H2O + phosphatidyl-L-serine (1-18:1, 2-16:1) -> H+ + palmitoleate + 1-acylglycerophosphoserine (18:1) in the cell envelope. PS phospholipase B (1-18:1, 2-16:1), cell envelope (EC 3.1.1.5), encoded by NCAS0H03620 or NCAS0H00910 or G0VDZ4_NAUCC.
- H2O + 1-acylglycerophosphoserine (18:1) -> H+ + oleate + sn-glycero-3-phosphoserine in the cell envelope. LPS phospholipase B (18:1), cell envelope (EC 3.1.1.5), encoded by NCAS0H03620 or NCAS0H00910 or G0VDZ4_NAUCC.
- H2O + phosphatidyl-L-serine (1-16:0, 2-18:1) -> H+ + oleate + 1-acylglycerophosphoserine (16:0) in the cell envelope. PS phospholipase B (1-16:0, 2-18:1), cell envelope (EC 3.1.1.5), encoded by NCAS0H03620 or NCAS0H00910 or G0VDZ4_NAUCC.
- H2O + phosphatidyl-L-serine (1-16:1, 2-18:1) -> H+ + oleate + 1-acylglycerophosphoserine (16:1) in the cell envelope. PS phospholipase B (1-16:1, 2-18:1), cell envelope (EC 3.1.1.5), encoded by NCAS0H03620 or NCAS0H00910 or G0VDZ4_NAUCC.
- H2O + phosphatidyl-L-serine (1-18:0, 2-18:1) -> H+ + oleate + 1-acylglycerophosphoserine (18:0) in the cell envelope. PS phospholipase B (1-18:0, 2-18:1), cell envelope (EC 3.1.1.5), encoded by NCAS0H03620 or NCAS0H00910 or G0VDZ4_NAUCC.
- H2O + phosphatidyl-L-serine (1-18:1, 2-18:1) -> H+ + oleate + 1-acylglycerophosphoserine (18:1) in the cell envelope. PS phospholipase B (1-18:1, 2-18:1), cell envelope (EC 3.1.1.5), encoded by NCAS0H03620 or NCAS0H00910 or G0VDZ4_NAUCC.
- 1-phosphatidyl-1D-myo-inositol (1-16:0, 2-16:1) + H2O -> H+ + palmitoleate + 1-acylglycerophosphoinositol (16:0) in the cell envelope. PI phospholipase B (1-16:0, 2-16:1), cell envelope (EC 3.1.1.5), encoded by NCAS0H03620 or NCAS0H00910 or G0VDZ4_NAUCC.
- H2O + 1-acylglycerophosphoinositol (16:0) -> H+ + palmitate + 1-(sn-glycero-3-phospho)-1D-myo-inositol in the cell envelope. LPI phospholipase B (16:0), cell envelope (EC 3.1.1.5), encoded by NCAS0H03620 or NCAS0H00910 or G0VDZ4_NAUCC.
- 1-phosphatidyl-1D-myo-inositol (1-16:1, 2-16:1) + H2O -> H+ + palmitoleate + 1-acylglycerophosphoinositol (16:1) in the cell envelope. PI phospholipase B (1-16:1, 2-16:1), cell envelope (EC 3.1.1.5), encoded by NCAS0H03620 or NCAS0H00910 or G0VDZ4_NAUCC.
- H2O + 1-acylglycerophosphoinositol (16:1) -> H+ + palmitoleate + 1-(sn-glycero-3-phospho)-1D-myo-inositol in the cell envelope. LPI phospholipase B (16:1), cell envelope (EC 3.1.1.5), encoded by NCAS0H03620 or NCAS0H00910 or G0VDZ4_NAUCC.
- 1-phosphatidyl-1D-myo-inositol (1-18:0, 2-16:1) + H2O -> H+ + palmitoleate + 1-acylglycerophosphoinositol (18:0) in the cell envelope. PI phospholipase B (1-18:0, 2-16:1), cell envelope (EC 3.1.1.5), encoded by NCAS0H03620 or NCAS0H00910 or G0VDZ4_NAUCC.
- H2O + 1-acylglycerophosphoinositol (18:0) -> H+ + stearate + 1-(sn-glycero-3-phospho)-1D-myo-inositol in the cell envelope. LPI phospholipase B (18:0), cell envelope (EC 3.1.1.5), encoded by NCAS0H03620 or NCAS0H00910 or G0VDZ4_NAUCC.
- 1-phosphatidyl-1D-myo-inositol (1-18:1, 2-16:1) + H2O -> H+ + palmitoleate + 1-acylglycerophosphoinositol (18:1) in the cell envelope. PI phospholipase B (1-18:1, 2-16:1), cell envelope (EC 3.1.1.5), encoded by NCAS0H03620 or NCAS0H00910 or G0VDZ4_NAUCC.
- H2O + 1-acylglycerophosphoinositol (18:1) -> H+ + oleate + 1-(sn-glycero-3-phospho)-1D-myo-inositol in the cell envelope. LPI phospholipase B (18:1), cell envelope (EC 3.1.1.5), encoded by NCAS0H03620 or NCAS0H00910 or G0VDZ4_NAUCC.
- 1-phosphatidyl-1D-myo-inositol (1-16:0, 2-18:1) + H2O -> H+ + oleate + 1-acylglycerophosphoinositol (16:0) in the cell envelope. PI phospholipase B (1-16:0, 2-18:1), cell envelope (EC 3.1.1.5), encoded by NCAS0H03620 or NCAS0H00910 or G0VDZ4_NAUCC.
- 1-phosphatidyl-1D-myo-inositol (1-16:1, 2-18:1) + H2O -> H+ + oleate + 1-acylglycerophosphoinositol (16:1) in the cell envelope. PI phospholipase B (1-16:1, 2-18:1), cell envelope (EC 3.1.1.5), encoded by NCAS0H03620 or NCAS0H00910 or G0VDZ4_NAUCC.
- 1-phosphatidyl-1D-myo-inositol (1-18:0, 2-18:1) + H2O -> H+ + oleate + 1-acylglycerophosphoinositol (18:0) in the cell envelope. PI phospholipase B (1-18:0, 2-18:1), cell envelope (EC 3.1.1.5), encoded by NCAS0H03620 or NCAS0H00910 or G0VDZ4_NAUCC.
- 1-phosphatidyl-1D-myo-inositol (1-18:1, 2-18:1) + H2O -> H+ + oleate + 1-acylglycerophosphoinositol (18:1) in the cell envelope. PI phospholipase B (1-18:1, 2-18:1), cell envelope (EC 3.1.1.5), encoded by NCAS0H03620 or NCAS0H00910 or G0VDZ4_NAUCC.
- phosphatidylcholine (1-16:0, 2-16:1) + H2O -> choline + H+ + phosphatidate (1-16:0, 2-16:1) in the cell envelope. PC phospholipase D (1-16:0, 2-16:1), cell envelope (EC 3.1.4.4), encoded by G0VAD4_NAUCC.
- H2O + phosphatidylcholine (1-16:1, 2-16:1) -> choline + H+ + phosphatidate (1-16:1, 2-16:1) in the cell envelope. PC phospholipase D (1-16:1, 2-16:1), cell envelope (EC 3.1.4.4), encoded by G0VAD4_NAUCC.
- H2O + phosphatidylcholine (1-18:0, 2-16:1) -> choline + H+ + phosphatidate (1-18:0, 2-16:1) in the cell envelope. PC phospholipase D (1-18:0, 2-16:1), cell envelope (EC 3.1.4.4), encoded by G0VAD4_NAUCC.
- H2O + phosphatidylcholine (1-18:1, 2-16:1) -> choline + H+ + phosphatidate (1-18:1, 2-16:1) in the cell envelope. PC phospholipase D (1-18:1, 2-16:1), cell envelope (EC 3.1.4.4), encoded by G0VAD4_NAUCC.
- H2O + phosphatidylcholine (1-16:0, 2-18:1) -> choline + H+ + phosphatidate (1-16:0, 2-18:1) in the cell envelope. PC phospholipase D (1-16:0, 2-18:1), cell envelope (EC 3.1.4.4), encoded by G0VAD4_NAUCC.
- H2O + phosphatidylcholine (1-16:1, 2-18:1) -> choline + H+ + phosphatidate (1-16:1, 2-18:1) in the cell envelope. PC phospholipase D (1-16:1, 2-18:1), cell envelope (EC 3.1.4.4), encoded by G0VAD4_NAUCC.
- H2O + phosphatidylcholine (1-18:0, 2-18:1) -> choline + H+ + phosphatidate (1-18:0, 2-18:1) in the cell envelope. PC phospholipase D (1-18:0, 2-18:1), cell envelope (EC 3.1.4.4), encoded by G0VAD4_NAUCC.
- H2O + phosphatidylcholine (1-18:1, 2-18:1) -> choline + H+ + phosphatidate (1-18:1, 2-18:1) in the cell envelope. PC phospholipase D (1-18:1, 2-18:1), cell envelope (EC 3.1.4.4), encoded by G0VAD4_NAUCC.
- H2O + 1,2-diacylglycerol 3-diphosphate (1-16:0, 2-16:1) -> phosphatidate (1-16:0, 2-16:1) + phosphate + H+ in the vacuolar membrane. DGPP phosphatase (1-16:0, 2-16:1), vacuolar membrane (EC 3.1.3.4, 3.1.3.81), encoded by G0VGW4_NAUCC.
- phosphatidate (1-16:0, 2-16:1) + H2O -> phosphate + diglyceride (1-16:0, 2-16:1) in the vacuolar membrane. PA phosphatase (1-16:0, 2-16:1), vacuolar membrane (EC 3.1.3.4, 3.1.3.81), encoded by G0VGW4_NAUCC.
- H2O + 1,2-diacylglycerol 3-diphosphate (1-16:1, 2-16:1) -> phosphate + phosphatidate (1-16:1, 2-16:1) + H+ in the vacuolar membrane. DGPP phosphatase (1-16:1, 2-16:1), vacuolar membrane (EC 3.1.3.4, 3.1.3.81), encoded by G0VGW4_NAUCC.
- H2O + phosphatidate (1-16:1, 2-16:1) -> phosphate + diglyceride (1-16:1, 2-16:1) in the vacuolar membrane. PA phosphatase (1-16:1, 2-16:1), vacuolar membrane (EC 3.1.3.4, 3.1.3.81), encoded by G0VGW4_NAUCC.
- H2O + 1,2-diacylglycerol 3-diphosphate (1-18:0, 2-16:1) -> phosphate + phosphatidate (1-18:0, 2-16:1) + H+ in the vacuolar membrane. DGPP phosphatase (1-18:0, 2-16:1), vacuolar membrane (EC 3.1.3.4, 3.1.3.81), encoded by G0VGW4_NAUCC.
- H2O + phosphatidate (1-18:0, 2-16:1) -> phosphate + diglyceride (1-18:0, 2-16:1) in the vacuolar membrane. PA phosphatase (1-18:0, 2-16:1), vacuolar membrane (EC 3.1.3.4, 3.1.3.81), encoded by G0VGW4_NAUCC.
- H2O + 1,2-diacylglycerol 3-diphosphate (1-18:1, 2-16:1) -> phosphate + phosphatidate (1-18:1, 2-16:1) + H+ in the vacuolar membrane. DGPP phosphatase (1-18:1, 2-16:1), vacuolar membrane (EC 3.1.3.4, 3.1.3.81), encoded by G0VGW4_NAUCC.
- H2O + phosphatidate (1-18:1, 2-16:1) -> phosphate + diglyceride (1-18:1, 2-16:1) in the vacuolar membrane. PA phosphatase (1-18:1, 2-16:1), vacuolar membrane (EC 3.1.3.4, 3.1.3.81), encoded by G0VGW4_NAUCC.
- H2O + 1,2-diacylglycerol 3-diphosphate (1-16:0, 2-18:1) -> phosphate + phosphatidate (1-16:0, 2-18:1) + H+ in the vacuolar membrane. DGPP phosphatase (1-16:0, 2-18:1), vacuolar membrane (EC 3.1.3.4, 3.1.3.81), encoded by G0VGW4_NAUCC.
- H2O + phosphatidate (1-16:0, 2-18:1) -> phosphate + diglyceride (1-16:0, 2-18:1) in the vacuolar membrane. PA phosphatase (1-16:0, 2-18:1), vacuolar membrane (EC 3.1.3.4, 3.1.3.81), encoded by G0VGW4_NAUCC.
- H2O + 1,2-diacylglycerol 3-diphosphate (1-16:1, 2-18:1) -> phosphate + phosphatidate (1-16:1, 2-18:1) + H+ in the vacuolar membrane. DGPP phosphatase (1-16:1, 2-18:1), vacuolar membrane (EC 3.1.3.4, 3.1.3.81), encoded by G0VGW4_NAUCC.
- H2O + phosphatidate (1-16:1, 2-18:1) -> phosphate + diglyceride (1-16:1, 2-18:1) in the vacuolar membrane. PA phosphatase (1-16:1, 2-18:1), vacuolar membrane (EC 3.1.3.4, 3.1.3.81), encoded by G0VGW4_NAUCC.
- H2O + 1,2-diacylglycerol 3-diphosphate (1-18:0, 2-18:1) -> phosphate + phosphatidate (1-18:0, 2-18:1) + H+ in the vacuolar membrane. DGPP phosphatase (1-18:0, 2-18:1), vacuolar membrane (EC 3.1.3.4, 3.1.3.81), encoded by G0VGW4_NAUCC.
- H2O + phosphatidate (1-18:0, 2-18:1) -> phosphate + diglyceride (1-18:0, 2-18:1) in the vacuolar membrane. PA phosphatase (1-18:0, 2-18:1), vacuolar membrane (EC 3.1.3.4, 3.1.3.81), encoded by G0VGW4_NAUCC.
- H2O + 1,2-diacylglycerol 3-diphosphate (1-18:1, 2-18:1) -> phosphate + phosphatidate (1-18:1, 2-18:1) + H+ in the vacuolar membrane. DGPP phosphatase (1-18:1, 2-18:1), vacuolar membrane (EC 3.1.3.4, 3.1.3.81), encoded by G0VGW4_NAUCC.
- H2O + phosphatidate (1-18:1, 2-18:1) -> phosphate + diglyceride (1-18:1, 2-18:1) in the vacuolar membrane. PA phosphatase (1-18:1, 2-18:1), vacuolar membrane (EC 3.1.3.4, 3.1.3.81), encoded by G0VGW4_NAUCC.
- H2O + 1-acyl-sn-glycerol 3-phosphate (16:0) -> phosphate + 1-monoglyceride (16:0) in the vacuolar membrane. lysoPA phosphatase (16:0), vacuolar membrane (EC 3.1.3.4, 3.1.3.81), encoded by G0VGW4_NAUCC.
- H2O + 1-acyl-sn-glycerol 3-phosphate (16:1) -> phosphate + 1-monoglyceride (16:1) in the vacuolar membrane. lysoPA phosphatase (16:1), vacuolar membrane (EC 3.1.3.4, 3.1.3.81), encoded by G0VGW4_NAUCC.
- H2O + 1-acyl-sn-glycerol 3-phosphate (18:0) -> phosphate + 1-monoglyceride (18:0) in the vacuolar membrane. lysoPA phosphatase (18:0), vacuolar membrane (EC 3.1.3.4, 3.1.3.81), encoded by G0VGW4_NAUCC.
- H2O + 1-acyl-sn-glycerol 3-phosphate (18:1) -> phosphate + 1-monoglyceride (18:1) in the vacuolar membrane. lysoPA phosphatase (18:1), vacuolar membrane (EC 3.1.3.4, 3.1.3.81), encoded by G0VGW4_NAUCC.
- triglyceride (1-16:0, 2-16:1, 3-16:0) + H2O -> H+ + palmitate + diglyceride (1-16:0, 2-16:1) in the lipid particle. TAG lipase (1-16:0, 2-16:1, 3-16:0), lipid particle (EC 3.1.1.-, 3.1.1.3), encoded by G0VBI4_NAUCC or G0VE22_NAUCC or NCAS0G00340 or G0VEP8_NAUCC or G0V5Z3_NAUCC.
- triglyceride (1-16:0, 2-16:1, 3-16:1) + H2O -> H+ + palmitoleate + diglyceride (1-16:0, 2-16:1) in the lipid particle. TAG lipase (1-16:0, 2-16:1, 3-16:1), lipid particle (EC 3.1.1.-, 3.1.1.3), encoded by G0VBI4_NAUCC or G0VE22_NAUCC or NCAS0G00340 or G0V5Z3_NAUCC.
- triglyceride (1-16:0, 2-16:1, 3-18:0) + H2O -> H+ + stearate + diglyceride (1-16:0, 2-16:1) in the lipid particle. TAG lipase (1-16:0, 2-16:1, 3-18:0), lipid particle (EC 3.1.1.-, 3.1.1.3), encoded by G0VBI4_NAUCC or G0VE22_NAUCC or NCAS0G00340 or G0V5Z3_NAUCC.
- triglyceride (1-16:0, 2-16:1, 3-18:1) + H2O -> H+ + oleate + diglyceride (1-16:0, 2-16:1) in the lipid particle. TAG lipase (1-16:0, 2-16:1, 3-18:1), lipid particle (EC 3.1.1.-, 3.1.1.3), encoded by G0VBI4_NAUCC or G0VE22_NAUCC or NCAS0G00340 or G0V5Z3_NAUCC.
- triglyceride (1-16:1, 2-16:1, 3-16:0) + H2O -> H+ + palmitate + diglyceride (1-16:1, 2-16:1) in the lipid particle. TAG lipase (1-16:1, 2-16:1, 3-16:0), lipid particle (EC 3.1.1.-, 3.1.1.3), encoded by G0VBI4_NAUCC or G0VE22_NAUCC or NCAS0G00340 or G0V5Z3_NAUCC.
- triglyceride (1-16:1, 2-16:1, 3-16:1) + H2O -> H+ + palmitoleate + diglyceride (1-16:1, 2-16:1) in the lipid particle. TAG lipase (1-16:1, 2-16:1, 3-16:1), lipid particle (EC 3.1.1.-, 3.1.1.3), encoded by G0VBI4_NAUCC or G0VE22_NAUCC or NCAS0G00340 or G0V5Z3_NAUCC.
- triglyceride (1-16:1, 2-16:1, 3-18:0) + H2O -> H+ + stearate + diglyceride (1-16:1, 2-16:1) in the lipid particle. TAG lipase (1-16:1, 2-16:1, 3-18:0), lipid particle (EC 3.1.1.-, 3.1.1.3), encoded by G0VBI4_NAUCC or G0VE22_NAUCC or NCAS0G00340 or G0V5Z3_NAUCC.
- triglyceride (1-16:1, 2-16:1, 3-18:1) + H2O -> H+ + oleate + diglyceride (1-16:1, 2-16:1) in the lipid particle. TAG lipase (1-16:1, 2-16:1, 3-18:1), lipid particle (EC 3.1.1.-, 3.1.1.3), encoded by G0VBI4_NAUCC or G0VE22_NAUCC or NCAS0G00340 or G0V5Z3_NAUCC.
- triglyceride (1-18:0, 2-16:1, 3-16:0) + H2O -> H+ + palmitate + diglyceride (1-18:0, 2-16:1) in the lipid particle. TAG lipase (1-18:0, 2-16:1, 3-16:0), lipid particle (EC 3.1.1.-, 3.1.1.3), encoded by G0VBI4_NAUCC or G0VE22_NAUCC or NCAS0G00340 or G0V5Z3_NAUCC.
- triglyceride (1-18:0, 2-16:1, 3-16:1) + H2O -> H+ + palmitoleate + diglyceride (1-18:0, 2-16:1) in the lipid particle. TAG lipase (1-18:0, 2-16:1, 3-16:1), lipid particle (EC 3.1.1.-, 3.1.1.3), encoded by G0VBI4_NAUCC or G0VE22_NAUCC or NCAS0G00340 or G0V5Z3_NAUCC.
- triglyceride (1-18:0, 2-16:1, 3-18:0) + H2O -> H+ + stearate + diglyceride (1-18:0, 2-16:1) in the lipid particle. TAG lipase (1-18:0, 2-16:1, 3-18:0), lipid particle (EC 3.1.1.-, 3.1.1.3), encoded by G0VBI4_NAUCC or G0VE22_NAUCC or NCAS0G00340 or G0V5Z3_NAUCC.
- triglyceride (1-18:0, 2-16:1, 3-18:1) + H2O -> H+ + oleate + diglyceride (1-18:0, 2-16:1) in the lipid particle. TAG lipase (1-18:0, 2-16:1, 3-18:1), lipid particle (EC 3.1.1.-, 3.1.1.3), encoded by G0VBI4_NAUCC or G0VE22_NAUCC or NCAS0G00340 or G0V5Z3_NAUCC.
- triglyceride (1-18:1, 2-16:1, 3-16:0) + H2O -> H+ + palmitate + diglyceride (1-18:1, 2-16:1) in the lipid particle. TAG lipase (1-18:1, 2-16:1, 3-16:0), lipid particle (EC 3.1.1.-, 3.1.1.3), encoded by G0VBI4_NAUCC or G0VE22_NAUCC or NCAS0G00340 or G0V5Z3_NAUCC.
- triglyceride (1-18:1, 2-16:1, 3-16:1) + H2O -> H+ + palmitoleate + diglyceride (1-18:1, 2-16:1) in the lipid particle. TAG lipase (1-18:1, 2-16:1, 3-16:1), lipid particle (EC 3.1.1.-, 3.1.1.3), encoded by G0VBI4_NAUCC or G0VE22_NAUCC or NCAS0G00340 or G0V5Z3_NAUCC.
- triglyceride (1-18:1, 2-16:1, 3-18:0) + H2O -> H+ + stearate + diglyceride (1-18:1, 2-16:1) in the lipid particle. TAG lipase (1-18:1, 2-16:1, 3-18:0), lipid particle (EC 3.1.1.-, 3.1.1.3), encoded by G0VBI4_NAUCC or G0VE22_NAUCC or NCAS0G00340 or G0V5Z3_NAUCC.
- triglyceride (1-18:1, 2-16:1, 3-18:1) + H2O -> H+ + oleate + diglyceride (1-18:1, 2-16:1) in the lipid particle. TAG lipase (1-18:1, 2-16:1, 3-18:1), lipid particle (EC 3.1.1.-, 3.1.1.3), encoded by G0VBI4_NAUCC or G0VE22_NAUCC or NCAS0G00340 or G0V5Z3_NAUCC.
- triglyceride (1-16:0, 2-18:1, 3-16:0) + H2O -> H+ + palmitate + diglyceride (1-16:0, 2-18:1) in the lipid particle. TAG lipase (1-16:0, 2-18:1, 3-16:0), lipid particle (EC 3.1.1.-, 3.1.1.3), encoded by G0VBI4_NAUCC or G0VE22_NAUCC or NCAS0G00340 or G0V5Z3_NAUCC.
- triglyceride (1-16:0, 2-18:1, 3-16:1) + H2O -> H+ + palmitoleate + diglyceride (1-16:0, 2-18:1) in the lipid particle. TAG lipase (1-16:0, 2-18:1, 3-16:1), lipid particle (EC 3.1.1.-, 3.1.1.3), encoded by G0VBI4_NAUCC or G0VE22_NAUCC or NCAS0G00340 or G0V5Z3_NAUCC.
- triglyceride (1-16:0, 2-18:1, 3-18:0) + H2O -> H+ + stearate + diglyceride (1-16:0, 2-18:1) in the lipid particle. TAG lipase (1-16:0, 2-18:1, 3-18:0), lipid particle (EC 3.1.1.-, 3.1.1.3), encoded by G0VBI4_NAUCC or G0VE22_NAUCC or NCAS0G00340 or G0V5Z3_NAUCC.
- triglyceride (1-16:0, 2-18:1, 3-18:1) + H2O -> H+ + oleate + diglyceride (1-16:0, 2-18:1) in the lipid particle. TAG lipase (1-16:0, 2-18:1, 3-18:1), lipid particle (EC 3.1.1.-, 3.1.1.3), encoded by G0VBI4_NAUCC or G0VE22_NAUCC or NCAS0G00340 or G0V5Z3_NAUCC.
- triglyceride (1-16:1, 2-18:1, 3-16:0) + H2O -> H+ + palmitate + diglyceride (1-16:1, 2-18:1) in the lipid particle. TAG lipase (1-16:1, 2-18:1, 3-16:0), lipid particle (EC 3.1.1.-, 3.1.1.3), encoded by G0VBI4_NAUCC or G0VE22_NAUCC or NCAS0G00340 or G0V5Z3_NAUCC.
- triglyceride (1-16:1, 2-18:1, 3-16:1) + H2O -> H+ + palmitoleate + diglyceride (1-16:1, 2-18:1) in the lipid particle. TAG lipase (1-16:1, 2-18:1, 3-16:1), lipid particle (EC 3.1.1.-, 3.1.1.3), encoded by G0VBI4_NAUCC or G0VE22_NAUCC or NCAS0G00340 or G0V5Z3_NAUCC.
- triglyceride (1-16:1, 2-18:1, 3-18:0) + H2O -> H+ + stearate + diglyceride (1-16:1, 2-18:1) in the lipid particle. TAG lipase (1-16:1, 2-18:1, 3-18:0), lipid particle (EC 3.1.1.-, 3.1.1.3), encoded by G0VBI4_NAUCC or G0VE22_NAUCC or NCAS0G00340 or G0V5Z3_NAUCC.
- triglyceride (1-16:1, 2-18:1, 3-18:1) + H2O -> H+ + oleate + diglyceride (1-16:1, 2-18:1) in the lipid particle. TAG lipase (1-16:1, 2-18:1, 3-18:1), lipid particle (EC 3.1.1.-, 3.1.1.3), encoded by G0VBI4_NAUCC or G0VE22_NAUCC or NCAS0G00340 or G0V5Z3_NAUCC.
- triglyceride (1-18:0, 2-18:1, 3-16:0) + H2O -> H+ + palmitate + diglyceride (1-18:0, 2-18:1) in the lipid particle. TAG lipase (1-18:0, 2-18:1, 3-16:0), lipid particle (EC 3.1.1.-, 3.1.1.3), encoded by G0VBI4_NAUCC or G0VE22_NAUCC or NCAS0G00340 or G0V5Z3_NAUCC.
- triglyceride (1-18:0, 2-18:1, 3-16:1) + H2O -> H+ + palmitoleate + diglyceride (1-18:0, 2-18:1) in the lipid particle. TAG lipase (1-18:0, 2-18:1, 3-16:1), lipid particle (EC 3.1.1.-, 3.1.1.3), encoded by G0VBI4_NAUCC or G0VE22_NAUCC or NCAS0G00340 or G0V5Z3_NAUCC.
- triglyceride (1-18:0, 2-18:1, 3-18:0) + H2O -> H+ + stearate + diglyceride (1-18:0, 2-18:1) in the lipid particle. TAG lipase (1-18:0, 2-18:1, 3-18:0), lipid particle (EC 3.1.1.-, 3.1.1.3), encoded by G0VBI4_NAUCC or G0VE22_NAUCC or NCAS0G00340 or G0V5Z3_NAUCC.
- triglyceride (1-18:0, 2-18:1, 3-18:1) + H2O -> H+ + oleate + diglyceride (1-18:0, 2-18:1) in the lipid particle. TAG lipase (1-18:0, 2-18:1, 3-18:1), lipid particle (EC 3.1.1.-, 3.1.1.3), encoded by G0VBI4_NAUCC or G0VE22_NAUCC or NCAS0G00340 or G0V5Z3_NAUCC.
- triglyceride (1-18:1, 2-18:1, 3-16:0) + H2O -> H+ + palmitate + diglyceride (1-18:1, 2-18:1) in the lipid particle. TAG lipase (1-18:1, 2-18:1, 3-16:0), lipid particle (EC 3.1.1.-, 3.1.1.3), encoded by G0VBI4_NAUCC or G0VE22_NAUCC or NCAS0G00340 or G0V5Z3_NAUCC.
- triglyceride (1-18:1, 2-18:1, 3-16:1) + H2O -> H+ + palmitoleate + diglyceride (1-18:1, 2-18:1) in the lipid particle. TAG lipase (1-18:1, 2-18:1, 3-16:1), lipid particle (EC 3.1.1.-, 3.1.1.3), encoded by G0VBI4_NAUCC or G0VE22_NAUCC or NCAS0G00340 or G0V5Z3_NAUCC.
- triglyceride (1-18:1, 2-18:1, 3-18:0) + H2O -> H+ + stearate + diglyceride (1-18:1, 2-18:1) in the lipid particle. TAG lipase (1-18:1, 2-18:1, 3-18:0), lipid particle (EC 3.1.1.-, 3.1.1.3), encoded by G0VBI4_NAUCC or G0VE22_NAUCC or NCAS0G00340 or G0V5Z3_NAUCC.
- triglyceride (1-18:1, 2-18:1, 3-18:1) + H2O -> H+ + oleate + diglyceride (1-18:1, 2-18:1) in the lipid particle. TAG lipase (1-18:1, 2-18:1, 3-18:1), lipid particle (EC 3.1.1.-, 3.1.1.3), encoded by G0VBI4_NAUCC or G0VE22_NAUCC or NCAS0G00340 or G0V5Z3_NAUCC.
- H2O + phosphatidylcholine (1-16:0, 2-16:1) -> H+ + palmitoleate + 1-acylglycerophosphocholine (16:0) in the lipid particle. PC phospholipase A2 (1-16:0, 2-16:1), lipid particle (EC 3.1.1.3), encoded by NCAS0G00340 or G0V5Z3_NAUCC.
- H2O + phosphatidylcholine (1-16:1, 2-16:1) -> H+ + palmitoleate + 1-acylglycerophosphocholine (16:1) in the lipid particle. PC phospholipase A2 (1-16:1, 2-16:1), lipid particle (EC 3.1.1.3), encoded by NCAS0G00340 or G0V5Z3_NAUCC.
- H2O + phosphatidylcholine (1-18:0, 2-16:1) -> H+ + palmitoleate + 1-acylglycerophosphocholine (18:0) in the lipid particle. PC phospholipase A2 (1-18:0, 2-16:1), lipid particle (EC 3.1.1.3), encoded by NCAS0G00340 or G0V5Z3_NAUCC.
- H2O + phosphatidylcholine (1-18:1, 2-16:1) -> H+ + palmitoleate + 1-acylglycerophosphocholine (18:1) in the lipid particle. PC phospholipase A2 (1-18:1, 2-16:1), lipid particle (EC 3.1.1.3), encoded by NCAS0G00340 or G0V5Z3_NAUCC.
- H2O + phosphatidylcholine (1-16:0, 2-18:1) -> H+ + oleate + 1-acylglycerophosphocholine (16:0) in the lipid particle. PC phospholipase A2 (1-16:0, 2-18:1), lipid particle (EC 3.1.1.3), encoded by NCAS0G00340 or G0V5Z3_NAUCC.
- H2O + phosphatidylcholine (1-16:1, 2-18:1) -> H+ + oleate + 1-acylglycerophosphocholine (16:1) in the lipid particle. PC phospholipase A2 (1-16:1, 2-18:1), lipid particle (EC 3.1.1.3), encoded by NCAS0G00340 or G0V5Z3_NAUCC.
- H2O + phosphatidylcholine (1-18:0, 2-18:1) -> H+ + oleate + 1-acylglycerophosphocholine (18:0) in the lipid particle. PC phospholipase A2 (1-18:0, 2-18:1), lipid particle (EC 3.1.1.3), encoded by NCAS0G00340 or G0V5Z3_NAUCC.
- H2O + phosphatidylcholine (1-18:1, 2-18:1) -> H+ + oleate + 1-acylglycerophosphocholine (18:1) in the lipid particle. PC phospholipase A2 (1-18:1, 2-18:1), lipid particle (EC 3.1.1.3), encoded by NCAS0G00340 or G0V5Z3_NAUCC.
- H2O + phosphatidylethanolamine (1-16:0, 2-16:1) -> H+ + palmitoleate + 1-acylglycerophosphoethanolamine (16:0) in the lipid particle. PE phospholipase A2 (1-16:0, 2-16:1), lipid particle (EC 3.1.1.3), encoded by NCAS0G00340 or G0V5Z3_NAUCC.
- H2O + phosphatidylethanolamine (1-16:1, 2-16:1) -> H+ + palmitoleate + 1-acylglycerophosphoethanolamine (16:1) in the lipid particle. PE phospholipase A2 (1-16:1, 2-16:1), lipid particle (EC 3.1.1.3), encoded by NCAS0G00340 or G0V5Z3_NAUCC.
- H2O + phosphatidylethanolamine (1-18:0, 2-16:1) -> H+ + palmitoleate + 1-acylglycerophosphoethanolamine (18:0) in the lipid particle. PE phospholipase A2 (1-18:0, 2-16:1), lipid particle (EC 3.1.1.3), encoded by NCAS0G00340 or G0V5Z3_NAUCC.
- H2O + phosphatidylethanolamine (1-18:1, 2-16:1) -> H+ + palmitoleate + 1-acylglycerophosphoethanolamine (18:1) in the lipid particle. PE phospholipase A2 (1-18:1, 2-16:1), lipid particle (EC 3.1.1.3), encoded by NCAS0G00340 or G0V5Z3_NAUCC.
- H2O + phosphatidylethanolamine (1-16:0, 2-18:1) -> H+ + oleate + 1-acylglycerophosphoethanolamine (16:0) in the lipid particle. PE phospholipase A2 (1-16:0, 2-18:1), lipid particle (EC 3.1.1.3), encoded by NCAS0G00340 or G0V5Z3_NAUCC.
- H2O + phosphatidylethanolamine (1-16:1, 2-18:1) -> H+ + oleate + 1-acylglycerophosphoethanolamine (16:1) in the lipid particle. PE phospholipase A2 (1-16:1, 2-18:1), lipid particle (EC 3.1.1.3), encoded by NCAS0G00340 or G0V5Z3_NAUCC.
- H2O + phosphatidylethanolamine (1-18:0, 2-18:1) -> H+ + oleate + 1-acylglycerophosphoethanolamine (18:0) in the lipid particle. PE phospholipase A2 (1-18:0, 2-18:1), lipid particle (EC 3.1.1.3), encoded by NCAS0G00340 or G0V5Z3_NAUCC.
- H2O + phosphatidylethanolamine (1-18:1, 2-18:1) -> H+ + oleate + 1-acylglycerophosphoethanolamine (18:1) in the lipid particle. PE phospholipase A2 (1-18:1, 2-18:1), lipid particle (EC 3.1.1.3), encoded by NCAS0G00340 or G0V5Z3_NAUCC.
- FAD + glycerol 3-phosphate -> dihydroxyacetone phosphate + FADH2 in the mitochondrion. glycerol-3-phosphate dehydrogenase (fad) (EC 1.1.5.3), encoded by G0VHM2_NAUCC. KEGG R00848; MetaNetX MNXR99875.
- dihydroxyacetone phosphate + H+ + NADH -> glycerol 3-phosphate + NAD in the mitochondrion. glycerol-3-phosphate dehydrogenase (NAD) (EC 1.1.1.8), encoded by NCAS0I02050 or NCAS0I02050. KEGG R00842; MetaNetX MNXR99876.